Pathway: Protein export - Chrysoperla carnea
KEGG pathway ccrn03060
Organism: Chrysoperla carnea (Eukaryotes > Animals > Insects > other Insecta)
The steps and any description are KEGG's general ones. This genome's genes are matched to them by orthology.
Class: Genetic Information Processing > Folding, sorting and degradation

[Genes]
* 123297907: ATPase ASNA1 homolog [K01551; EC 7.3.2.7, 7.3.-.-]
* 123295913: protein translocase subunit SecA-like [K03070; EC 7.4.2.8]
* Srp14 (123293551): signal recognition particle subunit SRP14 [K03104]
* Srp19 (123290938): signal recognition particle subunit SRP19 [K03105]
* Srp54k (123302701): signal recognition particle 54 kDa protein [K03106; EC 3.6.5.4]
* Srp68 (123294900): signal recognition particle subunit SRP68 [K03107]
* Srp72 (123302496): signal recognition particle subunit SRP72 [K03108]
* Srp9 (123295393): signal recognition particle subunit SRP9 [K03109]
* 123293835: protein transport protein SEC61 subunit gamma and related proteins [K07342]
* Sec61beta (123290616): protein transport protein SEC61 subunit beta [K09481]
* Hsc70-3 (123291926): endoplasmic reticulum chaperone BiP isoform X1 [K09490; EC 5.6.1.10]
* Sec63 (123292241): translocation protein SEC63 [K09540]
* 123298328: mitochondrial inner membrane protease subunit 1 [K09647; EC 3.4.21.-]
* 123293995: mitochondrial inner membrane protease subunit 2 [K09648; EC 3.4.21.-]
* Sec61alpha (123304952): protein transport protein SEC61 subunit alpha [K10956]
* SrpRbeta (123294995): signal recognition particle receptor subunit beta [K12272]
* Trp1 (123292139): translocation protein SEC62 [K12275]
* Spase12 (123305540): signal peptidase complex subunit 1 [K12946; EC 3.4.-.-]
* Spase25 (123298150): signal peptidase complex subunit 2 [K12947; EC 3.4.-.-]
* Spase22-23 (123293268): signal peptidase complex subunit 3 [K12948; EC 3.4.-.-]
* twr (123291989): signal peptidase complex catalytic subunit SEC11A isoform X1 [K13280; EC 3.4.21.89]
* SrpRalpha (123291722): signal recognition particle receptor subunit alpha [K13431]
* 123302187: small glutamine-rich tetratricopeptide repeat-containing protein alpha [K16365]
* 123290704: tail-anchored protein insertion receptor [K22384]
* 123294590: Golgi to ER traffic protein 4 homolog [K23387]
* 123300600: uncharacterized protein LOC123300600 [K23388]
* 123295610: SRP-independent targeting protein 2 [K27164]
